Organism: Rodentibacter trehalosifermentans. Proteins placed by automatic annotation (unreviewed entries).

Member: apolipoprotein N-acyltransferase (EC 2.3.1.269). Genes: lnt (BKK52_06070, A0A1V3J0F4)
  N-terminal S-1,2-diacyl-sn-glyceryl-L-cysteinyl-[lipoprotein] + a glycerophospholipid = N-acyl-S-1,2-diacyl-sn-glyceryl-L-cysteinyl-[lipoprotein] + a 2-acyl-sn-glycero-3-phospholipid + H(+) [RHEA:48228]

Pathway: lipoprotein biosynthesis (N-acyl transfer) (protein modification) in Rodentibacter trehalosifermentans.
